CTP biosynthesis via salvage pathway in Oreocharis arfaki

Class: Pyrimidine metabolism. Proteins placed by automatic annotation (unreviewed entries).

Sub-pathway: CTP from cytidine
Step 1 of 3: uridine/cytidine kinase (EC 2.7.1.48). Genes: Uck2 (OREARF_R10328, A0A7K6JV86)
  uridine + ATP = UMP + ADP + H(+) [RHEA:16825]
  cytidine + ATP = CMP + ADP + H(+) [RHEA:24674]
Step 1 of 3: uridine/cytidine kinase (EC 2.7.1.48). Genes: Uck1 (OREARF_R05059, A0A7K6KBP7)
  cytidine + ATP = CMP + ADP + H(+) [RHEA:24674]
  uridine + ATP = UMP + ADP + H(+) [RHEA:16825]
